Degradation of flavonoids - Propionibacterium freudenreichii subsp. shermanii CIRM-BIA1
KEGG pathway pfr00946
Organism: Propionibacterium freudenreichii subsp. shermanii CIRM-BIA1 (Prokaryotes > Bacteria > Actinomycetota > Propionibacterium)
Genes are placed on KEGG's reference pathway by orthology. The organism may not use every step.
Class: Metabolism > Biosynthesis of other secondary metabolites

## Reactions
* Daidzin => Daidzein. Daidzin + H2O <=> Daidzein + beta-D-Glucose (R13051, EC 3.2.1.21). Catalysed by beta-glucosidase: PFREUD_02640.
* Genistin => Genistein. Genistin + H2O <=> Genistein + beta-D-Glucose (R13052, EC 3.2.1.21). Catalysed by beta-glucosidase: PFREUD_02640.
* Isoquercitrin => Quercetin. Isoquercitrin + H2O <=> Quercetin + beta-D-Glucose (R13065, EC 3.2.1.21). Catalysed by beta-glucosidase: PFREUD_02640.
* Naringenin 7-O-beta-D-glucoside => Naringenin. Naringenin 7-O-beta-D-glucoside + H2O <=> Naringenin + beta-D-Glucose (R13081, EC 3.2.1.21). Catalysed by beta-glucosidase: PFREUD_02640.
